MapMan bin: Enzyme classification > EC_2 transferases > EC_2.1 transferase transferring one-carbon group
Species: Panicum hallii
Database: MapMan bin assignment (PLAZA 5.0)
Identifier: 50.2.1
Parent bin: Enzyme classification > EC_2 transferases

Genes assigned to this bin (53):
Pahal.2G112000 Pahal.7G256900 Pahal.4G246700 Pahal.8G191000 Pahal.8G176900 Pahal.6G065800 Pahal.J048900 Pahal.3G148900 Pahal.9G078300 Pahal.J048800 Pahal.5G498201 Pahal.1G374000 Pahal.3G213900 Pahal.8G112200 Pahal.8G017900 Pahal.2G091500 Pahal.8G260400 Pahal.6G230200 Pahal.3G213800 Pahal.7G239200 Pahal.8G260100 Pahal.5G145300 Pahal.5G033600 Pahal.1G330100 Pahal.9G248200
Pahal.4G272300 Pahal.8G111100 Pahal.6G185601 Pahal.2G090300 Pahal.2G241300 Pahal.8G116500 Pahal.4G130600 Pahal.5G156000 Pahal.2G429900 Pahal.9G437400 Pahal.3G298900 Pahal.4G278400 Pahal.1G077232 Pahal.9G248300 Pahal.J049100 Pahal.3G214000 Pahal.5G191800 Pahal.4G272400 Pahal.5G429800 Pahal.7G122900 Pahal.2G121700 Pahal.8G165600 Pahal.1G377500 Pahal.4G272600 Pahal.3G214200
Pahal.3G340600 Pahal.8G098400 Pahal.8G175900
